acvr1cb+tgfbr2b
Organism: Danio rerio

Ligands in cell-cell communication lists:
- tgfb1a: listed by CellChatDB; TGFb signalling; secreted signaling; PMID 27449815
- tgfb1b: listed by CellChatDB; TGFb signalling; secreted signaling; PMID 27449815
- tgfb2: listed by CellChatDB; TGFb signalling; secreted signaling; PMID 27449815
- tgfb3: listed by CellChatDB; TGFb signalling; secreted signaling; PMID 27449815